Organism: Gilliamella apicola. Proteins placed by automatic annotation (unreviewed entries).

Sub-pathway: pyridoxal 5'-phosphate from pyridoxal
Step 1 of 1: pyridoxal kinase (EC 2.7.1.35). Genes: pdxY (DKK70_01620, A0A2V4EQH8)
  pyridoxal + ATP = pyridoxal 5'-phosphate + ADP + H(+) [RHEA:10224]

Pathway: pyridoxal 5'-phosphate salvage (cofactor metabolism) in Gilliamella apicola.
